Terpenoid backbone biosynthesis in Enterococcus gallinarum ERR2221342
Subsystem of AGORA2 Enterococcus gallinarum ERR2221342, a genome-scale metabolic model of Enterococcus gallinarum ERR2221342, version 2.01. It holds 11 reactions and 6 genes.

- Glyceraldehyde 3-phosphate + H+ + Pyruvate => CO2 + 1-deoxy-D-xylulose 5-phosphate in the cytosol. 1-deoxy-D-xylulose 5-phosphate synthase (EC 4.1.3.37), encoded by ERR2221342.contigs.RAST.CDS.1693.
- 1-deoxy-D-xylulose 5-phosphate + H+ + NADPH => 2-C-methyl-D-erythritol 4-phosphate + NADP+ in the cytosol. 1-deoxy-D-xylulose reductoisomerase (EC 1.1.1.267), no gene assigned.
- 2-C-methyl-D-erythritol 4-phosphate + CTP + H+ => 4-(cytidine 5-diphospho)-2-C-methyl-D-erythritol + Diphosphate in the cytosol. 2-C-methyl-D-erythritol 4-phosphate cytidylyltransferase (EC 2.7.7.60), encoded by ERR2221342.contigs.RAST.CDS.2665.
- 4-(cytidine 5-diphospho)-2-C-methyl-D-erythritol + ATP => 2-phospho-4-(cytidine 5-diphospho)-2-C-methyl-D-erythritol + ADP + H+ in the cytosol. 4-(cytidine 5-diphospho)-2-C-methyl-D-erythritol kinase (EC 2.7.1.148), encoded by ERR2221342.contigs.RAST.CDS.1893.
- 2-phospho-4-(cytidine 5-diphospho)-2-C-methyl-D-erythritol => 2-C-methyl-D-erythritol 2,4-cyclodiphosphate + CMP in the cytosol. 2-C-methyl-D-erythritol 2,4-cyclodiphosphate synthase (EC 4.6.1.12), no gene assigned.
- 2-C-methyl-D-erythritol 2,4-cyclodiphosphate + NADH => 1-hydroxy-2-methyl-2-(E)-butenyl 4-diphosphate + H2O + NAD+ in the cytosol. 2C-methyl-D-erythritol 2,4 cyclodiphosphate dehydratase (EC 1.17.7.1), no gene assigned.
- 1-hydroxy-2-methyl-2-(E)-butenyl 4-diphosphate + H+ + NADH => Dimethylallyl diphosphate + H2O + NAD+ in the cytosol. 1-hydroxy-2-methyl-2-(E)-butenyl 4-diphosphate reductase (dmpp) (EC 1.17.1.2), no gene assigned.
- 2-trans,6-trans,10-trans-geranylgeranyl diphosphate(3-) + Isopentenyl diphosphate => all-trans-Pentaprenyl diphosphate + Diphosphate in the cytosol. geranylgeranyltranstransferase (EC 2.5.1.81), encoded by (ERR2221342.contigs.RAST.CDS.190 or ERR2221342.contigs.RAST.CDS.1921) or ERR2221342.contigs.RAST.CDS.1922.
- Isopentenyl diphosphate + all-trans-Pentaprenyl diphosphate => all-trans-Hexaprenyl diphosphate + Diphosphate in the cytosol. trans-pentaprenyltranstransferase (EC 2.5.1.90), encoded by (ERR2221342.contigs.RAST.CDS.1921 or ERR2221342.contigs.RAST.CDS.190) or ERR2221342.contigs.RAST.CDS.1922.
- all-trans-Hexaprenyl diphosphate + Isopentenyl diphosphate => all-trans-Heptaprenyl diphosphate + Diphosphate in the cytosol. trans-hexaprenyltranstransferase (EC 2.5.1.30), encoded by (ERR2221342.contigs.RAST.CDS.190 or ERR2221342.contigs.RAST.CDS.1921) and ERR2221342.contigs.RAST.CDS.1922.
- all-trans-Heptaprenyl diphosphate + Isopentenyl diphosphate => all-trans-Octaprenyl diphosphate + Diphosphate in the cytosol. all-trans-Heptaprenyltransferase (EC 2.5.1.90), no gene assigned.